Tricarboxylic acid cycle in Pseudomonas fulva 12-X

Class: Carbohydrate metabolism. Proteins placed by automatic annotation (unreviewed entries).

Sub-pathway: succinate from succinyl-CoA (ligase route)
Step 1 of 1: succinate--CoA ligase (ADP-forming) (EC 6.2.1.5); succinate--CoA ligase (GDP-forming) (EC 6.2.1.4). Genes: sucD (Psefu_2489, F6AEM8), sucC (Psefu_2490, F6AEM9)
  succinate + ATP + CoA = succinyl-CoA + ADP + phosphate [RHEA:17661]
  GTP + succinate + CoA = succinyl-CoA + GDP + phosphate [RHEA:22120]

Sub-pathway: fumarate from succinate (eukaryal route)
Step 1 of 1: succinate dehydrogenase (EC 1.3.5.1). Genes: Psefu_2495 (F6AEN4)
  a quinone + succinate = fumarate + a quinol [RHEA:40523]

Sub-pathway: (S)-malate from fumarate
Step 1 of 1: fumarate hydratase (EC 4.2.1.2). Genes: fumC (Psefu_3683, F6AF00), fumC (Psefu_2777, F6AHY5)
  (S)-malate = fumarate + H2O [RHEA:12460]

Sub-pathway: oxaloacetate from (S)-malate (quinone route)
Step 1 of 1: malate dehydrogenase (quinone) (EC 1.1.5.4). Genes: mqo (Psefu_2100, F6A9Z9), mqo (Psefu_3397, F6ABV0)
  (S)-malate + a quinone = a quinol + oxaloacetate [RHEA:46012]

Sub-pathway: isocitrate from oxaloacetate
Step 1 of 2: citrate synthase (unknown stereospecificity) (EC 2.3.3.16); citrate (Si)-synthase (EC 2.3.3.1). Genes: Psefu_2498 (F6AEN7)
  oxaloacetate + acetyl-CoA + H2O = citrate + CoA + H(+) [RHEA:16845]
Step 1 of 2: citrate synthase (unknown stereospecificity) (EC 2.3.3.16); citrate (Si)-synthase (EC 2.3.3.1); 2-methylcitrate synthase (EC 2.3.3.5). Genes: Psefu_2540 (F6AES9)
  oxaloacetate + acetyl-CoA + H2O = citrate + CoA + H(+) [RHEA:16845]
  propanoyl-CoA + oxaloacetate + H2O = (2S,3S)-2-methylcitrate + CoA + H(+) [RHEA:23780]
Step 2 of 2: aconitate hydratase (EC 4.2.1.3). Genes: Psefu_2848 (F6AIS7)
  citrate = D-threo-isocitrate [RHEA:10336]
Step 2 of 2: aconitate hydratase (EC 4.2.1.3); 2-methylisocitrate dehydratase (EC 4.2.1.99). Genes: Psefu_2443 (F6ADW8)
  citrate = D-threo-isocitrate [RHEA:10336]
  (2S,3R)-3-hydroxybutane-1,2,3-tricarboxylate = 2-methyl-cis-aconitate + H2O [RHEA:17941]

Not placed at a step:
Other members. Genes: Psefu_2496 (F6AEN5)
